2582419.3 (emmamglass/ProbioticsAndWomensHealth): Porphyrin and chlorophyll metabolism
Organism: Dialister hominis
43 reactions and 46 genes.
The model file names no subsystems; reactions are grouped by the subsystem or pathway that their identifiers have in BiGG, VMH, KEGG or MetaCyc, so a group may be only a fragment of its pathway.
Identifiers like dho:Dia5BBH33_09620 are KEGG genes, often of other species, which seem to stand in for this genome's matching genes.

1. ATP:cobinamide Cobeta-adenosyltransferase, EC 2.5.1.17
   Cobinamide + ATP <-> Adenosyl cobinamide + Triphosphate  (cytosol)
   Genes: dho:Dia5BBH33_09620 or dho:Dia5BBH33_09940 or dho:Dia5BBH33_06670

2. ATP:cob(I)yrinic acid-a,c-diamide Cobeta-adenosyltransferase, EC 2.5.1.17
   Cob(I)yrinate diamide + ATP <-> Adenosyl cobyrinate diamide + Triphosphate  (cytosol)
   Genes: dho:Dia5BBH33_09620 or dho:Dia5BBH33_09940 or dho:Dia5BBH33_06670

3. Atp:Cob(I)Alamin Co-Beta-Adenosyltransferase, EC 2.5.1.17
   Cbl + ATP <-> Calomide + Triphosphate  (cytosol)
   Genes: dho:Dia5BBH33_09620 or dho:Dia5BBH33_09940 or dho:Dia5BBH33_06670

4. Cobs, EC 2.7.8.26
   Adenosylcobinamide-GDP + alpha-Ribazole <-> H+ + GMP + Calomide  (cytosol)
   Genes: dho:Dia5BBH33_09500

5. adenosylcobyric acid synthase (glutamine-hydrolysing), EC 6.3.5.10
   4 H2O + 4 ATP + 4 L-Glutamine + Adenosyl cobyrinate diamide <-> Adenosylcobyric acid + 4 ADP + 4 Phosphate + 4 L-Glutamate + 4 H+  (cytosol)
   Genes: dho:Dia5BBH33_09520

6. Cobyrinate:L-Glutamine Amido-Ligase (Adp-Forming), EC 6.3.5.11
   Cobyrinate + 2 H2O + 2 ATP + 2 L-Glutamine <-> Cob(II)yrinate diamide + 2 ADP + 2 Phosphate + 2 L-Glutamate + 2 H+  (cytosol)
   Genes: dho:Dia5BBH33_09950

7. rxn06887, EC 6.3.5.9
   Hydrogenobyrinate + 2 H2O + 2 ATP + 2 L-Glutamine <-> Hydrogenobyrinate diamide + 2 ADP + 2 Phosphate + 2 L-Glutamate + 2 H+  (cytosol)
   Genes: dho:Dia5BBH33_09950

8. Hydrogenobyrinic-Acid-A,C-Diamide:Cobalt Cobalt-Ligase (Adp-Forming), EC 6.6.1.2
   H2O + ATP + Co2+ + Hydrogenobyrinate diamide <-> ADP + Phosphate + 5 H+ + Cob(II)yrinate diamide  (cytosol)
   Genes: dho:Dia5BBH33_07430

9. Adenosylcobinamide-Phosphate Synthase, EC 6.3.1.10
   Adenosylcobyric acid + ATP + (R)-1-Aminopropan-2-yl phosphate <-> Adenosyl cobinamide phosphate + ADP + Phosphate + H+  (cytosol)
   Genes: dho:Dia5BBH33_09510

10. rxn04413, EC 2.7.1.156
   GTP + Adenosyl cobinamide <-> GDP + H+ + Adenosyl cobinamide phosphate  (cytosol)
   Genes: dho:Dia5BBH33_09530

11. Adenosyl cobinamide phosphate guanyltransferase, EC 2.7.7.62
   GTP + Adenosyl cobinamide phosphate <-> Adenosylcobinamide-GDP + PPi  (cytosol)
   Genes: dho:Dia5BBH33_09530

12. Adenosyl cobinamide kinase, EC 2.7.1.156
   Adenosyl cobinamide + ATP <-> Adenosyl cobinamide phosphate + ADP + H+  (cytosol)
   Genes: dho:Dia5BBH33_09530

13. adenosylcobyric acid:(R)-1-aminopropan-2-ol ligase (ADP-forming), EC 6.3.1.10
   1-Aminopropan-2-ol + ATP + Adenosylcobyric acid <-> ADP + Phosphate + H+ + Adenosyl cobinamide  (cytosol)
   Genes: dho:Dia5BBH33_09510

14. adenosylcobinamide amidohydrolase, EC 3.5.1.90
   1-Aminopropan-2-ol + Adenosylcobyric acid <-> H2O + Adenosyl cobinamide  (cytosol)
   Genes: dho:Dia5BBH33_05930

15. precorrin-6Y:NADP+ oxidoreductase, EC 1.3.1.54
   Precorrin 6B + NADP <-> Precorrin 6A + NADPH + H+  (cytosol)
   Genes: dho:Dia5BBH33_07660

16. Magnesium-protoporphyrin IX chelatase, EC 6.6.1.1
   Mg + Protoporphyrin + H2O + ATP <-> Mg-protoporphyrin IX + ADP + Phosphate + 3 H+  (cytosol)
   Genes: mka:MK0192 or tvo:TVG0623447 or dho:Dia5BBH33_07440 or dho:Dia5BBH33_07450

17. (S)-4-Amino-5-oxopentanoate 4,5-aminomutase, EC 5.4.3.8
   L-Glutamate1-semialdehyde <-> 5-Aminolevulinate  (cytosol)
   Genes: dho:Dia5BBH33_07140

18. 5-Aminolevulinate hydro-lyase(adding 5-aminolevulinate and, EC 4.2.1.24
   2 5-Aminolevulinate -> Porphobilinogen + 2 H2O + H+  (cytosol)
   Genes: dho:Dia5BBH33_07130

19. (4-[2-carboxyethyl]-3-[carboxymethyl]pyrrol-2-yl)methyltransferase (hydrolysing), EC 2.5.1.61, 4.3.1.8
   H2O + 4 Porphobilinogen -> 4 NH3 + Hydroxymethylbilane  (cytosol)
   Genes: dho:Dia5BBH33_07110

20. Hydroxymethylbilane hydro-lyase(cyclizing), EC 4.2.1.75
   Hydroxymethylbilane <-> H2O + UroporphyrinogenIII  (cytosol)
   Genes: dho:Dia5BBH33_07120

21. Uroporphyrinogen Iii Decarboxylase, EC 4.1.1.37
   UroporphyrinogenIII + 4 H+ -> 4 CO2 + CoproporphyrinogenIII  (cytosol)
   Genes: mhw:ACT01_03645 or dho:Dia5BBH33_12680 or dho:Dia5BBH33_13960

22. Coproporphyrinogen-Iii:S-Adenosyl-L-Methionine Oxidoreductase(Decarboxylating), EC 1.3.98.3, 1.3.99.22
   CoproporphyrinogenIII + 2 S-Adenosyl-L-methionine <-> ProtoporphyrinogenIX + 2 5'-Deoxyadenosine + 2 CO2 + 2 L-Methionine  (cytosol)
   Genes: cazo:G3A45_02800 or dpn:BCB69_01300 or hoe:IMCC20628_03248

23. Uroporphyrinogen Methyltransferase, EC 2.1.1.107
   2 S-Adenosyl-L-methionine + UroporphyrinogenIII <-> 2 S-Adenosyl-homocysteine + H+ + Precorrin 2  (cytosol)
   Genes: dho:Dia5BBH33_07120

24. S-Adenosyl-L-methionine:precorrin-4 C20-methyltransferase, EC 2.1.1.130
   S-Adenosyl-L-methionine + Precorrin 2 <-> Precorrin 3A + S-Adenosyl-homocysteine + H+  (cytosol)
   Genes: dho:Dia5BBH33_09960

25. S-adenosyl-L-methionine:cobalt-factor-II C20-methyltransferase, EC 2.1.1.151
   S-Adenosyl-L-methionine + Cobalt-precorrin 2 <-> Cobalt-factor III + S-Adenosyl-homocysteine + H+  (cytosol)
   Genes: dho:Dia5BBH33_09960

26. S-Adenosyl-L-Methionine:Cobalt-Precorrin-5B (C1)-Methyltransferase, EC 2.1.1.195
   Cobalt-precorrin 5B + S-Adenosyl-L-methionine <-> S-Adenosyl-homocysteine + H+ + Cobalt-precorrin 6  (cytosol)
   Genes: pth:PTH_0951 or dho:Dia5BBH33_07600 or fpr:FP2_02770

27. S-Adenosyl-L-methionine:precorrin-3B C17-methyltransferase, EC 2.1.1.131
   Precorrin 3B + S-Adenosyl-L-methionine <-> Precorrin 4 + S-Adenosyl-homocysteine + 2 H+  (cytosol)
   Genes: ful:C4N20_15045 or dho:Dia5BBH33_07650

28. precorrin-3B C17-methyltransferase, EC 2.1.1.131
   Cobalt-precorrin 3 + S-Adenosyl-L-methionine <-> Cobalt-precorrin 4 + S-Adenosyl-homocysteine + H+  (cytosol)
   Genes: ful:C4N20_15045 or dho:Dia5BBH33_07650

29. S-adenosyl-L-methionine:precorrin-4 C11 methyltransferase, EC 2.1.1.133
   S-Adenosyl-L-methionine + Precorrin 4 <-> Precorrin 5 + S-Adenosyl-homocysteine + H+  (cytosol)
   Genes: dho:Dia5BBH33_07630

30. Precorrin-4 C11-Methyltransferase, EC 2.1.1.133
   S-Adenosyl-L-methionine + Cobalt-precorrin 4 <-> Cobalt-precorrin 5 + S-Adenosyl-homocysteine  (cytosol)
   Genes: dho:Dia5BBH33_07630

31. Cobalt-Precorrin5A Hydrolase, EC 3.7.1.12
   H2O + Cobalt-precorrin 5 <-> H+ + Acetaldehyde + Cobalt-precorrin 5B  (cytosol)
   Genes: dho:Dia5BBH33_07640

32. precorrin-6A reductase, EC 1.3.1.54
   Cobalt-precorrin 6 + NADPH + 2 H+ <-> Cobalt-precorrin 6B + NADP  (cytosol)
   Genes: dho:Dia5BBH33_07660

33. S-Adenosyl-L-methionine:uroporphyrin-III C-methyltransferase, EC 1.3.1.76
   Precorrin 2 + NAD <-> NADH + 2 H+ + Sirohydrochlorin  (cytosol)
   Genes: dho:Dia5BBH33_07090

34. Anaerobic Cobalt Chelatase, EC 4.99.1.3
   Co2+ + Sirohydrochlorin <-> Cobalt-precorrin 2 + 2 H+  (cytosol)
   Genes: dho:Dia5BBH33_07730 or vbc:C5Q97_14600 or kal:KALB_1452

35. Sirohydrochlorin Ferrochelatase, EC 4.99.1.4
   Fe2+ + Sirohydrochlorin <-> Siroheme + 2 H+  (cytosol)
   Genes: dho:Dia5BBH33_07090

36. RXN-10642, EC 4.1.1.37
   UroporphyrinogenI + 4 H+ -> CoproporphyrinogenI + 4 CO2  (cytosol)
   Genes: mhw:ACT01_03645 or dho:Dia5BBH33_12680 or dho:Dia5BBH33_13960

37. threonine-phosphate synthase, EC 2.7.1.-, 2.7.1.177
   ATP + L-Threonine <-> L-Threonine phosphate + ADP + H+  (cytosol)
   Genes: dho:Dia5BBH33_09490

38. L-threonine-O-3-phosphate carboxy-lyase, EC 4.1.1.81
   L-Threonine phosphate + H+ -> (R)-1-Aminopropan-2-yl phosphate + CO2  (cytosol)
   Genes: dho:Dia5BBH33_09480

39. CobT, EC 2.4.2.21
   Dimethylbenzimidazole + Nicotinate ribonucleotide <-> H+ + Niacin + alpha-Ribazole 5'-phosphate  (cytosol)
   Genes: dho:Dia5BBH33_02850 or dho:Dia5BBH33_02860

40. alpha-ribazole 5-phosphate phosphatase, EC 3.1.3.73
   alpha-Ribazole 5'-phosphate + H2O -> alpha-Ribazole + Phosphate  (cytosol)
   Genes: thep:DYI95_010310 or dho:Dia5BBH33_09470

41. precorrin-8X methylmutase, EC 5.4.1.2, 5.4.99.60
   Cobalt-precorrin 8 <-> H+ + Cobyrinate  (cytosol)
   Genes: dho:Dia5BBH33_07670 or riv:Riv7116_4739

42. Precorrin 8X 11,12-methylmutase, EC 5.4.1.2, 5.4.99.61
   Precorrin 8 + 3 H+ <-> Hydrogenobyrinate  (cytosol)
   Genes: dho:Dia5BBH33_07670 or riv:Riv7116_4739

43. Ferroxidase, Iron Ii:Oxygen Oxidoreductase, EC 1.16.3.1
   O2 + 4 H+ + 4 Fe2+ <-> 4 fe3 + 2 H2O  (cytosol)
   Genes: bsol:FSW04_14200